Methylglyoxal Metabolism in Desulfospira joergensenii DSM 10085
Subsystem of EMBL GEMs Desulfospira joergensenii DSM 10085, a genome-scale metabolic model of Desulfospira joergensenii DSM 10085. It holds 4 reactions and 3 genes.
The model file names no subsystems; reactions are grouped by the subsystem or pathway that their identifiers have in BiGG, VMH, KEGG or MetaCyc, so a group may be only a fragment of its pathway.

1. Methylglyoxal synthase, EC 4.2.3.3
   Dihydroxyacetone phosphate -> Methylglyoxal + Phosphate  (cytosol)
   Genes: none (spontaneous)

2. Aldose reductase (methylglyoxal), EC 1.1.1.-
   H+ + Methylglyoxal + Nicotinamide adenine dinucleotide phosphate - reduced -> Acetol + Nicotinamide adenine dinucleotide phosphate  (cytosol)
   Genes: WP_051148492.1

3. Lactoylglutathione lyase, EC 4.4.1.5
   Reduced glutathione + Methylglyoxal -> (R)-S-Lactoylglutathione  (cytosol)
   Genes: WP_022664988.1

4. Hydroxyacylglutathione hydrolase, EC 3.1.2.6
   H2O + (R)-S-Lactoylglutathione -> Reduced glutathione + H+ + D-Lactate  (cytosol)
   Genes: WP_022667973.1